LPS lipid A biosynthesis in Streptomyces subrutilus

Class: Bacterial outer membrane biogenesis. Proteins placed by automatic annotation (unreviewed entries).

Member: UDP-N-acetylglucosamine diphosphorylase (EC 2.7.7.23); glucosamine-1-phosphate N-acetyltransferase (EC 2.3.1.157). Genes: glmU (CP968_19940, A0A5P2UME2)
  N-acetyl-alpha-D-glucosamine 1-phosphate + UTP + H(+) = UDP-N-acetyl-alpha-D-glucosamine + diphosphate [RHEA:13509]
  alpha-D-glucosamine 1-phosphate + acetyl-CoA = N-acetyl-alpha-D-glucosamine 1-phosphate + CoA + H(+) [RHEA:13725]
Member: glucosamine-1-phosphate N-acetyltransferase (EC 2.3.1.157); UDP-N-acetylglucosamine diphosphorylase (EC 2.7.7.23). Genes: glmU (BGK67_14050, A0A1E5PRZ5)
  alpha-D-glucosamine 1-phosphate + acetyl-CoA = N-acetyl-alpha-D-glucosamine 1-phosphate + CoA + H(+) [RHEA:13725]
  N-acetyl-alpha-D-glucosamine 1-phosphate + UTP + H(+) = UDP-N-acetyl-alpha-D-glucosamine + diphosphate [RHEA:13509]
